Valine, leucine and isoleucine degradation in Bradyrhizobium erythrophlei MT12
Subsystem of EMBL GEMs Bradyrhizobium erythrophlei MT12, a genome-scale metabolic model of Bradyrhizobium erythrophlei MT12. It holds 4 reactions and 4 genes.
The model file names no subsystems; reactions are grouped by the subsystem or pathway that their identifiers have in BiGG, VMH, KEGG or MetaCyc, so a group may be only a fragment of its pathway.

1. 3-hydroxyacyl-CoA dehydratase (3-hydroxyisobutyryl-CoA) (mitochondria), EC 4.2.1.17
   H2O + 2-Methylprop-2-enoyl-CoA => (S)-3-Hydroxyisobutyryl-CoA  (cytosol)

2. 2 Methylprop 2 enoyl CoA  2 Methylbut 2 enoyl CoA, EC 4.2.1.17
   H2O + Trans-2-Methylbut-2-enoyl-CoA <=> (S)-3-Hydroxy-2-methylbutyryl-CoA  (cytosol)
   Genes: WP_092118407.1 or WP_092119504.1

3. 3 hydroxyacyl CoA dehydrogenase  2 Methylacetoacetyl CoA, EC 1.1.1.35
   Nicotinamide adenine dinucleotide + (S)-3-Hydroxy-2-methylbutyryl-CoA <=> H+ + Nicotinamide adenine dinucleotide - reduced + 2-Methyl-3-acetoacetyl-CoA  (cytosol)

4. 2-Methylacetyl-CoA thiolase, EC 2.3.1.9
   Coenzyme A + 2-Methyl-3-acetoacetyl-CoA => Acetyl-CoA + Propanoyl-CoA  (cytosol)
   Genes: WP_092119594.1 or WP_092120225.1